# Nitrotoluene degradation - Halarcobacter ebronensis
KEGG pathway hebr00633
Organism: Halarcobacter ebronensis (Prokaryotes > Bacteria > Campylobacterota > Halarcobacter)
Projected from a reference pathway through KEGG orthologs, so not all of it need apply to this organism.
Class: Metabolism > Xenobiotics biodegradation and metabolism

Reactions:
- 2,4-Diamino-6-nitrotoluene <=> 2,4-Diamino-6-hydroxylaminotoluene (R08034, EC 1.12.99.6, 1.2.7.1). Catalysed by pyruvate ferredoxin oxidoreductase alpha subunit: porA (AEBR_0277); pyruvate ferredoxin oxidoreductase beta subunit: porB (AEBR_0276); pyruvate ferredoxin oxidoreductase delta subunit: porD (AEBR_0278); pyruvate ferredoxin oxidoreductase gamma subunit: porG (AEBR_0279); uptake hydrogenase small subunit: AEBR_1133.

Other genes on the map:
- [EC:1.2.8.1]

Compounds on the reference map, across all species:
4-Cresol; (S)-Methylmalonate semialdehyde; 2,4-Dinitrotoluene; 2,4-Diaminotoluene; Trinitrotoluene; 4-Hydroxylamino-2,6-dinitrotoluene; 2-Hydroxylamino-4,6-dinitrotoluene; 4-Amino-2,6-dinitrotoluene; 2-Amino-4,6-dinitrotoluene; 2,4-Diamino-6-nitrotoluene; 2,6-Diamino-4-nitrotoluene; 2-Amino-4-nitrotoluene; 2,4-Diamino-6-hydroxylaminotoluene; 2,4,6-Triaminotoluene; 2,4,6-Trihydroxytoluene; 2,4-Dihydroxylamino-6-nitrotoluene; 4-Amino-2-hydroxylamino-6-nitrotoluene; 4,4',6,6'-Tetranitro-2,2'-azoxytoluene; 2,4',6,6'-Tetranitro-2',4-azoxytoluene; 2,2',6,6'-Tetranitro-4,4'-azoxytoluene; 2-Amino-5-hydroxyl-4-hydroxylamino-6-nitrotoluene; 4-Acetamido-2-amino-6-nitrotoluene; 4-Methyl-5-nitrocatechol; 2-Hydroxy-5-methylquinone; 2,4,5-Trihydroxytoluene; cis,cis-2,4-Dihydroxy-5-methyl-6-oxo-2,4-hexadienoate; 4-Amino-2-nitrotoluene

Related pathways:
- Valine, leucine and isoleucine degradation
